MAPK signaling pathway - yeast in Saccharomyces eubayanus
Subsystem of ecModel_batch_curated (Yeast-Species-GEMs, ec_Saccharomyces_eubayanus_GEM), a genome-scale metabolic model of Saccharomyces eubayanus. It holds 38 reactions and 13 genes.

1. L-lactaldehyde:NADP+ 1-oxidoreductase (r_0688), EC 1.1.1.-, 1.1.1.21, 1.1.1.265, 1.1.1.283
   H+ + methylglyoxal + NADPH -> (S)-lactaldehyde + NADP(+)  (cytoplasm)
   Genes: A0A0L8RIB1_SACEU or A0A0L8RIY0_SACEU or A0A0L8RHL4_SACEU or A0A0L8RF08_SACEU or A0A0L8RIY0_SACEU

2. phosphatidylinositol 4-kinase (1-16:0, 2-16:1), cell envelope (r_2820), EC 2.7.1.67
   ATP + 1-phosphatidyl-1D-myo-inositol (1-16:0, 2-16:1) -> H+ + ADP + 1-phosphatidyl-1D-myo-inositol 4-phosphate (1-16:0, 2-16:1)  (cell envelope)
   Genes: A0A0L8RFI0_SACEU

3. PI 4-P 5-kinase (1-16:0, 2-16:1), cell envelope (r_2868), EC 2.7.1.68
   ATP + 1-phosphatidyl-1D-myo-inositol 4-phosphate (1-16:0, 2-16:1) -> H+ + ADP + 1-phosphatidyl-1D-myo-inositol 4,5-bisphosphate (1-16:0, 2-16:1)  (cell envelope)
   Genes: A0A0L8RPF0_SACEU

4. phosphatidylinositol 4-kinase (1-16:1, 2-16:1), cell envelope (r_2821), EC 2.7.1.67
   ATP + 1-phosphatidyl-1D-myo-inositol (1-16:1, 2-16:1) -> H+ + ADP + 1-phosphatidyl-1D-myo-inositol 4-phosphate (1-16:1, 2-16:1)  (cell envelope)
   Genes: A0A0L8RFI0_SACEU

5. PI 4-P 5-kinase (1-16:1, 2-16:1), cell envelope (r_2869), EC 2.7.1.68
   ATP + 1-phosphatidyl-1D-myo-inositol 4-phosphate (1-16:1, 2-16:1) -> H+ + ADP + 1-phosphatidyl-1D-myo-inositol 4,5-bisphosphate (1-16:1, 2-16:1)  (cell envelope)
   Genes: A0A0L8RPF0_SACEU

6. phosphatidylinositol 4-kinase (1-18:0, 2-16:1), cell envelope (r_2822), EC 2.7.1.67
   ATP + 1-phosphatidyl-1D-myo-inositol (1-18:0, 2-16:1) -> H+ + ADP + 1-phosphatidyl-1D-myo-inositol 4-phosphate (1-18:0, 2-16:1)  (cell envelope)
   Genes: A0A0L8RFI0_SACEU

7. PI 4-P 5-kinase (1-18:0, 2-16:1), cell envelope (r_2870), EC 2.7.1.68
   ATP + 1-phosphatidyl-1D-myo-inositol 4-phosphate (1-18:0, 2-16:1) -> H+ + ADP + 1-phosphatidyl-1D-myo-inositol 4,5-bisphosphate (1-18:0, 2-16:1)  (cell envelope)
   Genes: A0A0L8RPF0_SACEU

8. phosphatidylinositol 4-kinase (1-18:1, 2-16:1), cell envelope (r_2823), EC 2.7.1.67
   ATP + 1-phosphatidyl-1D-myo-inositol (1-18:1, 2-16:1) -> H+ + ADP + 1-phosphatidyl-1D-myo-inositol 4-phosphate (1-18:1, 2-16:1)  (cell envelope)
   Genes: A0A0L8RFI0_SACEU

9. PI 4-P 5-kinase (1-18:1, 2-16:1), cell envelope (r_2871), EC 2.7.1.68
   ATP + 1-phosphatidyl-1D-myo-inositol 4-phosphate (1-18:1, 2-16:1) -> H+ + ADP + 1-phosphatidyl-1D-myo-inositol 4,5-bisphosphate (1-18:1, 2-16:1)  (cell envelope)
   Genes: A0A0L8RPF0_SACEU

10. phosphatidylinositol 4-kinase (1-16:0, 2-18:1), cell envelope (r_2824), EC 2.7.1.67
   ATP + 1-phosphatidyl-1D-myo-inositol (1-16:0, 2-18:1) -> H+ + ADP + 1-phosphatidyl-1D-myo-inositol 4-phosphate (1-16:0, 2-18:1)  (cell envelope)
   Genes: A0A0L8RFI0_SACEU

11. PI 4-P 5-kinase (1-16:0, 2-18:1), cell envelope (r_2872), EC 2.7.1.68
   ATP + 1-phosphatidyl-1D-myo-inositol 4-phosphate (1-16:0, 2-18:1) -> H+ + ADP + 1-phosphatidyl-1D-myo-inositol 4,5-bisphosphate (1-16:0, 2-18:1)  (cell envelope)
   Genes: A0A0L8RPF0_SACEU

12. phosphatidylinositol 4-kinase (1-16:1, 2-18:1), cell envelope (r_2825), EC 2.7.1.67
   ATP + 1-phosphatidyl-1D-myo-inositol (1-16:1, 2-18:1) -> H+ + ADP + 1-phosphatidyl-1D-myo-inositol 4-phosphate (1-16:1, 2-18:1)  (cell envelope)
   Genes: A0A0L8RFI0_SACEU

13. PI 4-P 5-kinase (1-16:1, 2-18:1), cell envelope (r_2873), EC 2.7.1.68
   ATP + 1-phosphatidyl-1D-myo-inositol 4-phosphate (1-16:1, 2-18:1) -> H+ + ADP + 1-phosphatidyl-1D-myo-inositol 4,5-bisphosphate (1-16:1, 2-18:1)  (cell envelope)
   Genes: A0A0L8RPF0_SACEU

14. phosphatidylinositol 4-kinase (1-18:0, 2-18:1), cell envelope (r_2826), EC 2.7.1.67
   ATP + 1-phosphatidyl-1D-myo-inositol (1-18:0, 2-18:1) -> H+ + ADP + 1-phosphatidyl-1D-myo-inositol 4-phosphate (1-18:0, 2-18:1)  (cell envelope)
   Genes: A0A0L8RFI0_SACEU

15. PI 4-P 5-kinase (1-18:0, 2-18:1), cell envelope (r_2874), EC 2.7.1.68
   ATP + 1-phosphatidyl-1D-myo-inositol 4-phosphate (1-18:0, 2-18:1) -> H+ + ADP + 1-phosphatidyl-1D-myo-inositol 4,5-bisphosphate (1-18:0, 2-18:1)  (cell envelope)
   Genes: A0A0L8RPF0_SACEU

16. phosphatidylinositol 4-kinase (1-18:1, 2-18:1), cell envelope (r_2827), EC 2.7.1.67
   ATP + 1-phosphatidyl-1D-myo-inositol (1-18:1, 2-18:1) -> H+ + ADP + 1-phosphatidyl-1D-myo-inositol 4-phosphate (1-18:1, 2-18:1)  (cell envelope)
   Genes: A0A0L8RFI0_SACEU

17. PI 4-P 5-kinase (1-18:1, 2-18:1), cell envelope (r_2875), EC 2.7.1.68
   ATP + 1-phosphatidyl-1D-myo-inositol 4-phosphate (1-18:1, 2-18:1) -> H+ + ADP + 1-phosphatidyl-1D-myo-inositol 4,5-bisphosphate (1-18:1, 2-18:1)  (cell envelope)
   Genes: A0A0L8RPF0_SACEU

18. PI 4-P 5-kinase (1-16:0, 2-16:1), nucleus (r_2860), EC 2.7.1.68
   ATP + 1-phosphatidyl-1D-myo-inositol 4-phosphate (1-16:0, 2-16:1) -> ADP + H+ + 1-phosphatidyl-1D-myo-inositol 4,5-bisphosphate (1-16:0, 2-16:1)  (nucleus)
   Genes: A0A0L8RPF0_SACEU

19. PI 4-P 5-kinase (1-16:1, 2-16:1), nucleus (r_2861), EC 2.7.1.68
   ATP + 1-phosphatidyl-1D-myo-inositol 4-phosphate (1-16:1, 2-16:1) -> ADP + H+ + 1-phosphatidyl-1D-myo-inositol 4,5-bisphosphate (1-16:1, 2-16:1)  (nucleus)
   Genes: A0A0L8RPF0_SACEU

20. PI 4-P 5-kinase (1-18:0, 2-16:1), nucleus (r_2862), EC 2.7.1.68
   ATP + 1-phosphatidyl-1D-myo-inositol 4-phosphate (1-18:0, 2-16:1) -> ADP + H+ + 1-phosphatidyl-1D-myo-inositol 4,5-bisphosphate (1-18:0, 2-16:1)  (nucleus)
   Genes: A0A0L8RPF0_SACEU

21. PI 4-P 5-kinase (1-18:1, 2-16:1), nucleus (r_2863), EC 2.7.1.68
   ATP + 1-phosphatidyl-1D-myo-inositol 4-phosphate (1-18:1, 2-16:1) -> ADP + H+ + 1-phosphatidyl-1D-myo-inositol 4,5-bisphosphate (1-18:1, 2-16:1)  (nucleus)
   Genes: A0A0L8RPF0_SACEU

22. PI 4-P 5-kinase (1-16:0, 2-18:1), nucleus (r_2864), EC 2.7.1.68
   ATP + 1-phosphatidyl-1D-myo-inositol 4-phosphate (1-16:0, 2-18:1) -> ADP + H+ + 1-phosphatidyl-1D-myo-inositol 4,5-bisphosphate (1-16:0, 2-18:1)  (nucleus)
   Genes: A0A0L8RPF0_SACEU

23. PI 4-P 5-kinase (1-16:1, 2-18:1), nucleus (r_2865), EC 2.7.1.68
   ATP + 1-phosphatidyl-1D-myo-inositol 4-phosphate (1-16:1, 2-18:1) -> ADP + H+ + 1-phosphatidyl-1D-myo-inositol 4,5-bisphosphate (1-16:1, 2-18:1)  (nucleus)
   Genes: A0A0L8RPF0_SACEU

24. PI 4-P 5-kinase (1-18:0, 2-18:1), nucleus (r_2866), EC 2.7.1.68
   ATP + 1-phosphatidyl-1D-myo-inositol 4-phosphate (1-18:0, 2-18:1) -> ADP + H+ + 1-phosphatidyl-1D-myo-inositol 4,5-bisphosphate (1-18:0, 2-18:1)  (nucleus)
   Genes: A0A0L8RPF0_SACEU

25. PI 4-P 5-kinase (1-18:1, 2-18:1), nucleus (r_2867), EC 2.7.1.68
   ATP + 1-phosphatidyl-1D-myo-inositol 4-phosphate (1-18:1, 2-18:1) -> ADP + H+ + 1-phosphatidyl-1D-myo-inositol 4,5-bisphosphate (1-18:1, 2-18:1)  (nucleus)
   Genes: A0A0L8RPF0_SACEU

26. 1,3-beta-glucan synthase (arm) (arm_r_0005)
   UDP-D-glucose -> pmet_r_0005  (cytoplasm)
   Genes: (A0A0L8RK38_SACEU and A0A0L8RNH6_SACEU) or (A0A0L8RK38_SACEU and A0A0L8RNH6_SACEU) or (A0A0L8REL5_SACEU and A0A0L8RNH6_SACEU) or A0A0L8RK38_SACEU or A0A0L8RK38_SACEU or A0A0L8REL5_SACEU

27. 1,3-beta-glucan synthase (No1) (r_0005No1)
   pmet_r_0005 [cytoplasm] + 2.0129e-05 prot_A0A0L8RK38 [cytoplasm] + 2.0129e-05 prot_A0A0L8RNH6 [cytoplasm] -> (1->3)-beta-D-glucan [cell envelope] + H+ [cytoplasm] + UDP [cytoplasm]
   Genes: A0A0L8RK38_SACEU and A0A0L8RNH6_SACEU

28. 1,3-beta-glucan synthase (No2) (r_0005No2)
   pmet_r_0005 [cytoplasm] + 2.0129e-05 prot_A0A0L8RNH6 [cytoplasm] + 2.0129e-05 prot_A0A0L8REL5 [cytoplasm] -> (1->3)-beta-D-glucan [cell envelope] + H+ [cytoplasm] + UDP [cytoplasm]
   Genes: A0A0L8RK38_SACEU and A0A0L8RNH6_SACEU

29. 1,3-beta-glucan synthase (No3) (r_0005No3)
   pmet_r_0005 [cytoplasm] + 2.0129e-05 prot_A0A0L8RK38 [cytoplasm] -> (1->3)-beta-D-glucan [cell envelope] + H+ [cytoplasm] + UDP [cytoplasm]
   Genes: A0A0L8REL5_SACEU and A0A0L8RNH6_SACEU

30. 1,3-beta-glucan synthase (No4) (r_0005No4)
   pmet_r_0005 [cytoplasm] + 2.0129e-05 prot_A0A0L8REL5 [cytoplasm] -> (1->3)-beta-D-glucan [cell envelope] + H+ [cytoplasm] + UDP [cytoplasm]
   Genes: A0A0L8RK38_SACEU

31. catalase (No1) (r_0255No1)
   2 hydrogen peroxide + 2.2222e-09 prot_A0A0L8RK92 -> 2 H2O + oxygen  (cytoplasm)
   Genes: A0A0L8RK92_SACEU

32. catalase (No1) (r_0256No1)
   2 hydrogen peroxide [peroxisome] + 2.2222e-09 prot_A0A0L8RPJ1 [cytoplasm] -> 2 H2O [peroxisome] + oxygen [peroxisome]
   Genes: A0A0L8RPJ1_SACEU

33. glycerol-3-phosphate dehydrogenase (NAD) (arm) (arm_r_0491)
   dihydroxyacetone phosphate + H+ + NADH -> pmet_r_0491  (cytoplasm)
   Genes: A0A0L8RLD9_SACEU or A0A0L8RHT8_SACEU

34. glycerol-3-phosphate dehydrogenase (NAD) (No1) (r_0491No1)
   pmet_r_0491 + 7.1225e-07 prot_A0A0L8RLD9 -> glycerol 3-phosphate + NAD  (cytoplasm)
   Genes: A0A0L8RLD9_SACEU

35. glycerol-3-phosphate dehydrogenase (NAD) (No2) (r_0491No2)
   pmet_r_0491 + 7.1225e-07 prot_A0A0L8RHT8 -> glycerol 3-phosphate + NAD  (cytoplasm)
   Genes: A0A0L8RHT8_SACEU

36. glycerol-3-phosphate dehydrogenase (NAD) (arm) (arm_r_0492)
   dihydroxyacetone phosphate + H+ + NADH -> pmet_r_0492  (mitochondrion)
   Genes: A0A0L8RLD9_SACEU or A0A0L8RHT8_SACEU

37. glycerol-3-phosphate dehydrogenase (NAD) (No1) (r_0492No1)
   7.1225e-07 prot_A0A0L8RLD9 [cytoplasm] + pmet_r_0492 [mitochondrion] -> glycerol 3-phosphate [mitochondrion] + NAD [mitochondrion]
   Genes: A0A0L8RLD9_SACEU

38. glycerol-3-phosphate dehydrogenase (NAD) (No2) (r_0492No2)
   7.1225e-07 prot_A0A0L8RHT8 [cytoplasm] + pmet_r_0492 [mitochondrion] -> glycerol 3-phosphate [mitochondrion] + NAD [mitochondrion]
   Genes: A0A0L8RHT8_SACEU

Genes: A0A0L8RIB1_SACEU, A0A0L8RIY0_SACEU, A0A0L8RHL4_SACEU, A0A0L8RF08_SACEU, A0A0L8RFI0_SACEU, A0A0L8RPF0_SACEU, A0A0L8RK38_SACEU, A0A0L8RNH6_SACEU, A0A0L8REL5_SACEU, A0A0L8RK92_SACEU, A0A0L8RPJ1_SACEU, A0A0L8RLD9_SACEU, A0A0L8RHT8_SACEU